EMBL GEMs Haloglycomyces albus DSM 45210: 4 hydroxyphenylacetate catabolism
Organism: Haloglycomyces albus DSM 45210
5 reactions and 1 gene.
The model file names no subsystems; reactions are grouped by the subsystem or pathway that their identifiers have in BiGG, VMH, KEGG or MetaCyc, so a group may be only a fragment of its pathway.

reaction | equation | compartment | EC | gene rule | PMID
4 hydroxyphenylacetate 3 monooxygenase FADH2 | FADH2 + O2 + 4-Hydroxyphenylacetate => FAD + H2O + 3-4-Dihydroxyphenylacetate | cytosol | 1.14.14.9 | - | -
3 4 dihydroxyphenylacetate 2 3 dioxygenase | O2 + 3-4-Dihydroxyphenylacetate => H+ + 2-Hydroxy-5-carboxymethylmuconate-Semialdehyde | cytosol | 1.13.11.15 | - | -
4 carboxy 2 hydroxymuconate 6 semialdehyde dehydrogenase | H2O + NAD+ + 2-Hydroxy-5-carboxymethylmuconate-Semialdehyde => 2 H+ + NADH + 5-Carboxymethyl-2-hydroxymuconate | cytosol | 1.2.1.60 | - | -
5 carboxymethyl 2 hydroxymuconate delta isomerase | 5-Carboxymethyl-2-hydroxymuconate => 5-Carboxy-2-oxohept-3-enedioate | cytosol | 5.3.3.10 | - | -
5 carboxy 2 oxohept 3 enedioate decarboxylation | H+ + 5-Carboxy-2-oxohept-3-enedioate => CO2 + 2-Hydroxyhepta-2-4-dienedioate | cytosol | - | WP_084471967.1 | -